# O-Antigen nucleotide sugar biosynthesis - Limosilactobacillus reuteri SD2112
KEGG pathway lru00541
Organism: Limosilactobacillus reuteri SD2112 (Prokaryotes > Bacteria > Bacilli > Limosilactobacillus)
The steps and any description are KEGG's general ones. This genome's genes are matched to them by orthology.
Class: Metabolism > Glycan biosynthesis and metabolism

dTDP-L-Rha biosynthesis, Glc-1P => dTDP-L-Rha (module M00793, complete in this genome)
(1) D-Glucose 1-phosphate => dTDP-glucose. dTTP + D-Glucose 1-phosphate <=> Diphosphate + dTDP-glucose (R02328, EC 2.7.7.24). Catalysed by glucose-1-phosphate thymidylyltransferase: rfbA (HMPREF0538_20367).
(2) dTDP-glucose => dTDP-4-oxo-6-deoxy-D-glucose. dTDP-glucose <=> dTDP-4-oxo-6-deoxy-D-glucose + H2O (R06513, EC 4.2.1.46). Catalysed by dTDP-glucose 4,6-dehydratase: rfbB (HMPREF0538_20098), rfbB (HMPREF0538_20365).
(3) dTDP-4-oxo-6-deoxy-D-glucose <=> dTDP-4-dehydro-beta-L-rhamnose (R06514, EC 5.1.3.13). Catalysed by dTDP-4-dehydrorhamnose 3,5-epimerase: rfbC (HMPREF0538_20366).
(4) dTDP-4-dehydro-beta-L-rhamnose => dTDP-L-rhamnose. dTDP-L-rhamnose + NADP+ <=> dTDP-4-dehydro-beta-L-rhamnose + NADPH + H+ (R02777, EC 1.1.1.133). Catalysed by dTDP-4-dehydrorhamnose reductase: HMPREF0538_20095, rfbD (HMPREF0538_20097), rfbD (HMPREF0538_20364).

Further reactions
UDP-N-acetyl-alpha-D-glucosamine <=> UDP-N-acetyl-D-mannosamine (R00420, EC 5.1.3.14). Catalysed by UDP-N-acetylglucosamine 2-epimerase (non-hydrolysing): HMPREF0538_20400, HMPREF0538_21518.
D-Glucose 1-phosphate <=> UDP-glucose. UTP + D-Glucose 1-phosphate <=> Diphosphate + UDP-glucose (R00289, EC 2.7.7.9). Catalysed by UTP--glucose-1-phosphate uridylyltransferase: galU (HMPREF0538_21583).
N-Acetyl-alpha-D-glucosamine 1-phosphate => UDP-N-acetyl-alpha-D-glucosamine. UTP + N-Acetyl-alpha-D-glucosamine 1-phosphate <=> Diphosphate + UDP-N-acetyl-alpha-D-glucosamine (R00416, EC 2.7.7.23). Catalysed by bifunctional UDP-N-acetylglucosamine pyrophosphorylase / glucosamine-1-phosphate N-acetyltransferase: glmU (HMPREF0538_21399).

Modules complete in this genome
dTDP-L-Rha biosynthesis, Glc-1P => dTDP-L-Rha (M00793)
